Target: Rtl1
Organism: Rattus norvegicus (translated from human by orthology)
Evidence: text mining, prediction, high-throughput screens or automatic expansion of pathway diagrams; not curated as such by hand
Identifier: M0R9G4

Text-mined or predicted regulation:
- Transcription factors without a cited paper, each regulates transcription of Rtl1: A0A8I5ZMQ8, Egr1, Esr1 [PAZAR, DoRothEA confidence D]